RNA processing > pre-mRNA splicing > U2-type-intron-specific major spliceosome > U5 small nuclear ribonucleoprotein particle (snRNP) > protein factor (SNU114/U5-116kDa)
Zostera marina, MapMan bin assignment (PLAZA 5.0)

Identifier: 16.2.1.4.2
Parent bin: RNA processing > pre-mRNA splicing > U2-type-intron-specific major spliceosome > U5 small nuclear ribonucleoprotein particle (snRNP)

Genes assigned to this bin (1):
- Zosma02g18380
